Pnp2
Organism: Mus musculus (translated from human by orthology)
Evidence: text mining, prediction, high-throughput screens or automatic expansion of pathway diagrams; not curated as such by hand
Identifier: Q9D8C9

Text-mined or predicted regulation:
1. Transcription factors without a cited paper, each regulates transcription of Pnp2: Arid2, Brf2 [ReMap, DoRothEA confidence D]; Cebpa, Ets1, Spi1 [PAZAR, DoRothEA confidence D]; E2f4, Runx1 [ARACNe-GTEx, PAZAR, DoRothEA confidence D]; Gata2 [ENCODE-proximal, PAZAR, DoRothEA confidence D]; Nfe2, Usf2 [ENCODE-proximal]; Tfap2c [JASPAR, PAZAR, DoRothEA confidence C]